Organism: Amborella trichopoda
Source: PlantRegMap
Method: promoter scan with the factor's binding motif, no further support

Genes with the motif in their promoter (737):
evm_27.TU.AmTr_v1.0_scaffold00001.14, evm_27.TU.AmTr_v1.0_scaffold00001.157, evm_27.TU.AmTr_v1.0_scaffold00001.163, evm_27.TU.AmTr_v1.0_scaffold00001.207, evm_27.TU.AmTr_v1.0_scaffold00001.226, evm_27.TU.AmTr_v1.0_scaffold00001.238, evm_27.TU.AmTr_v1.0_scaffold00001.264, evm_27.TU.AmTr_v1.0_scaffold00001.31, evm_27.TU.AmTr_v1.0_scaffold00001.343, evm_27.TU.AmTr_v1.0_scaffold00001.351, evm_27.TU.AmTr_v1.0_scaffold00001.371, evm_27.TU.AmTr_v1.0_scaffold00001.395, evm_27.TU.AmTr_v1.0_scaffold00001.410, evm_27.TU.AmTr_v1.0_scaffold00001.411, evm_27.TU.AmTr_v1.0_scaffold00001.479, evm_27.TU.AmTr_v1.0_scaffold00001.512, evm_27.TU.AmTr_v1.0_scaffold00001.559, evm_27.TU.AmTr_v1.0_scaffold00001.96, evm_27.TU.AmTr_v1.0_scaffold00002.126, evm_27.TU.AmTr_v1.0_scaffold00002.154, evm_27.TU.AmTr_v1.0_scaffold00002.183, evm_27.TU.AmTr_v1.0_scaffold00002.190, evm_27.TU.AmTr_v1.0_scaffold00002.271, evm_27.TU.AmTr_v1.0_scaffold00002.340, evm_27.TU.AmTr_v1.0_scaffold00002.383,
evm_27.TU.AmTr_v1.0_scaffold00002.409, evm_27.TU.AmTr_v1.0_scaffold00002.46, evm_27.TU.AmTr_v1.0_scaffold00002.480, evm_27.TU.AmTr_v1.0_scaffold00002.510, evm_27.TU.AmTr_v1.0_scaffold00002.534, evm_27.TU.AmTr_v1.0_scaffold00002.543, evm_27.TU.AmTr_v1.0_scaffold00002.569, evm_27.TU.AmTr_v1.0_scaffold00002.581, evm_27.TU.AmTr_v1.0_scaffold00002.591, evm_27.TU.AmTr_v1.0_scaffold00002.646, evm_27.TU.AmTr_v1.0_scaffold00002.672, evm_27.TU.AmTr_v1.0_scaffold00002.77, evm_27.TU.AmTr_v1.0_scaffold00003.109, evm_27.TU.AmTr_v1.0_scaffold00003.129, evm_27.TU.AmTr_v1.0_scaffold00003.13, evm_27.TU.AmTr_v1.0_scaffold00003.143, evm_27.TU.AmTr_v1.0_scaffold00003.19, evm_27.TU.AmTr_v1.0_scaffold00003.2, evm_27.TU.AmTr_v1.0_scaffold00003.213, evm_27.TU.AmTr_v1.0_scaffold00003.238, evm_27.TU.AmTr_v1.0_scaffold00003.249, evm_27.TU.AmTr_v1.0_scaffold00003.287, evm_27.TU.AmTr_v1.0_scaffold00003.342, evm_27.TU.AmTr_v1.0_scaffold00003.347, evm_27.TU.AmTr_v1.0_scaffold00003.380,
evm_27.TU.AmTr_v1.0_scaffold00003.390, evm_27.TU.AmTr_v1.0_scaffold00003.402, evm_27.TU.AmTr_v1.0_scaffold00003.422, evm_27.TU.AmTr_v1.0_scaffold00004.104, evm_27.TU.AmTr_v1.0_scaffold00004.124, evm_27.TU.AmTr_v1.0_scaffold00004.146, evm_27.TU.AmTr_v1.0_scaffold00004.157, evm_27.TU.AmTr_v1.0_scaffold00004.166, evm_27.TU.AmTr_v1.0_scaffold00004.223, evm_27.TU.AmTr_v1.0_scaffold00004.75, evm_27.TU.AmTr_v1.0_scaffold00004.90, evm_27.TU.AmTr_v1.0_scaffold00005.194, evm_27.TU.AmTr_v1.0_scaffold00005.209, evm_27.TU.AmTr_v1.0_scaffold00005.55, evm_27.TU.AmTr_v1.0_scaffold00005.73, evm_27.TU.AmTr_v1.0_scaffold00006.118, evm_27.TU.AmTr_v1.0_scaffold00006.124, evm_27.TU.AmTr_v1.0_scaffold00006.141, evm_27.TU.AmTr_v1.0_scaffold00006.167, evm_27.TU.AmTr_v1.0_scaffold00006.183, evm_27.TU.AmTr_v1.0_scaffold00006.189, evm_27.TU.AmTr_v1.0_scaffold00006.193, evm_27.TU.AmTr_v1.0_scaffold00006.2, evm_27.TU.AmTr_v1.0_scaffold00006.248, evm_27.TU.AmTr_v1.0_scaffold00006.304,
evm_27.TU.AmTr_v1.0_scaffold00006.306, evm_27.TU.AmTr_v1.0_scaffold00006.316, evm_27.TU.AmTr_v1.0_scaffold00006.37, evm_27.TU.AmTr_v1.0_scaffold00006.83, evm_27.TU.AmTr_v1.0_scaffold00007.100, evm_27.TU.AmTr_v1.0_scaffold00007.108, evm_27.TU.AmTr_v1.0_scaffold00007.120, evm_27.TU.AmTr_v1.0_scaffold00007.149, evm_27.TU.AmTr_v1.0_scaffold00007.166, evm_27.TU.AmTr_v1.0_scaffold00007.345, evm_27.TU.AmTr_v1.0_scaffold00007.364, evm_27.TU.AmTr_v1.0_scaffold00007.64, evm_27.TU.AmTr_v1.0_scaffold00008.132, evm_27.TU.AmTr_v1.0_scaffold00008.177, evm_27.TU.AmTr_v1.0_scaffold00008.185, evm_27.TU.AmTr_v1.0_scaffold00008.219, evm_27.TU.AmTr_v1.0_scaffold00008.221, evm_27.TU.AmTr_v1.0_scaffold00009.102, evm_27.TU.AmTr_v1.0_scaffold00009.137, evm_27.TU.AmTr_v1.0_scaffold00009.157, evm_27.TU.AmTr_v1.0_scaffold00009.274, evm_27.TU.AmTr_v1.0_scaffold00009.288, evm_27.TU.AmTr_v1.0_scaffold00009.4, evm_27.TU.AmTr_v1.0_scaffold00009.409, evm_27.TU.AmTr_v1.0_scaffold00009.410,
evm_27.TU.AmTr_v1.0_scaffold00009.53, evm_27.TU.AmTr_v1.0_scaffold00010.17, evm_27.TU.AmTr_v1.0_scaffold00010.248, evm_27.TU.AmTr_v1.0_scaffold00010.249, evm_27.TU.AmTr_v1.0_scaffold00010.250, evm_27.TU.AmTr_v1.0_scaffold00010.354, evm_27.TU.AmTr_v1.0_scaffold00010.355, evm_27.TU.AmTr_v1.0_scaffold00010.362, evm_27.TU.AmTr_v1.0_scaffold00010.365, evm_27.TU.AmTr_v1.0_scaffold00010.492, evm_27.TU.AmTr_v1.0_scaffold00010.515, evm_27.TU.AmTr_v1.0_scaffold00010.519, evm_27.TU.AmTr_v1.0_scaffold00011.176, evm_27.TU.AmTr_v1.0_scaffold00011.178, evm_27.TU.AmTr_v1.0_scaffold00011.57, evm_27.TU.AmTr_v1.0_scaffold00011.89, evm_27.TU.AmTr_v1.0_scaffold00011.98, evm_27.TU.AmTr_v1.0_scaffold00012.134, evm_27.TU.AmTr_v1.0_scaffold00012.14, evm_27.TU.AmTr_v1.0_scaffold00012.15, evm_27.TU.AmTr_v1.0_scaffold00012.16, evm_27.TU.AmTr_v1.0_scaffold00012.171, evm_27.TU.AmTr_v1.0_scaffold00012.286, evm_27.TU.AmTr_v1.0_scaffold00012.32, evm_27.TU.AmTr_v1.0_scaffold00012.336,
evm_27.TU.AmTr_v1.0_scaffold00012.340, evm_27.TU.AmTr_v1.0_scaffold00012.50, evm_27.TU.AmTr_v1.0_scaffold00013.109, evm_27.TU.AmTr_v1.0_scaffold00013.110, evm_27.TU.AmTr_v1.0_scaffold00013.132, evm_27.TU.AmTr_v1.0_scaffold00013.135, evm_27.TU.AmTr_v1.0_scaffold00013.256, evm_27.TU.AmTr_v1.0_scaffold00013.48, evm_27.TU.AmTr_v1.0_scaffold00013.53, evm_27.TU.AmTr_v1.0_scaffold00013.54, evm_27.TU.AmTr_v1.0_scaffold00013.94, evm_27.TU.AmTr_v1.0_scaffold00014.142, evm_27.TU.AmTr_v1.0_scaffold00014.145, evm_27.TU.AmTr_v1.0_scaffold00014.150, evm_27.TU.AmTr_v1.0_scaffold00014.68, evm_27.TU.AmTr_v1.0_scaffold00014.69, evm_27.TU.AmTr_v1.0_scaffold00015.128, evm_27.TU.AmTr_v1.0_scaffold00015.4, evm_27.TU.AmTr_v1.0_scaffold00015.85, evm_27.TU.AmTr_v1.0_scaffold00015.89, evm_27.TU.AmTr_v1.0_scaffold00016.140, evm_27.TU.AmTr_v1.0_scaffold00016.166, evm_27.TU.AmTr_v1.0_scaffold00016.212, evm_27.TU.AmTr_v1.0_scaffold00016.260, evm_27.TU.AmTr_v1.0_scaffold00016.283,
evm_27.TU.AmTr_v1.0_scaffold00016.29, evm_27.TU.AmTr_v1.0_scaffold00016.295, evm_27.TU.AmTr_v1.0_scaffold00016.331, evm_27.TU.AmTr_v1.0_scaffold00016.339, evm_27.TU.AmTr_v1.0_scaffold00016.352, evm_27.TU.AmTr_v1.0_scaffold00016.370, evm_27.TU.AmTr_v1.0_scaffold00016.81, evm_27.TU.AmTr_v1.0_scaffold00017.125, evm_27.TU.AmTr_v1.0_scaffold00017.127, evm_27.TU.AmTr_v1.0_scaffold00017.195, evm_27.TU.AmTr_v1.0_scaffold00017.204, evm_27.TU.AmTr_v1.0_scaffold00017.21, evm_27.TU.AmTr_v1.0_scaffold00017.220, evm_27.TU.AmTr_v1.0_scaffold00017.60, evm_27.TU.AmTr_v1.0_scaffold00017.8, evm_27.TU.AmTr_v1.0_scaffold00017.82, evm_27.TU.AmTr_v1.0_scaffold00017.9, evm_27.TU.AmTr_v1.0_scaffold00018.117, evm_27.TU.AmTr_v1.0_scaffold00018.120, evm_27.TU.AmTr_v1.0_scaffold00018.129, evm_27.TU.AmTr_v1.0_scaffold00018.165, evm_27.TU.AmTr_v1.0_scaffold00018.174, evm_27.TU.AmTr_v1.0_scaffold00018.40, evm_27.TU.AmTr_v1.0_scaffold00018.58, evm_27.TU.AmTr_v1.0_scaffold00018.77,
evm_27.TU.AmTr_v1.0_scaffold00019.177, evm_27.TU.AmTr_v1.0_scaffold00019.239, evm_27.TU.AmTr_v1.0_scaffold00019.24, evm_27.TU.AmTr_v1.0_scaffold00019.250, evm_27.TU.AmTr_v1.0_scaffold00019.3, evm_27.TU.AmTr_v1.0_scaffold00019.396, evm_27.TU.AmTr_v1.0_scaffold00019.439, evm_27.TU.AmTr_v1.0_scaffold00019.45, evm_27.TU.AmTr_v1.0_scaffold00020.32, evm_27.TU.AmTr_v1.0_scaffold00020.89, evm_27.TU.AmTr_v1.0_scaffold00020.9, evm_27.TU.AmTr_v1.0_scaffold00021.115, evm_27.TU.AmTr_v1.0_scaffold00021.220, evm_27.TU.AmTr_v1.0_scaffold00021.272, evm_27.TU.AmTr_v1.0_scaffold00021.31, evm_27.TU.AmTr_v1.0_scaffold00021.77, evm_27.TU.AmTr_v1.0_scaffold00022.103, evm_27.TU.AmTr_v1.0_scaffold00022.143, evm_27.TU.AmTr_v1.0_scaffold00022.146, evm_27.TU.AmTr_v1.0_scaffold00022.163, evm_27.TU.AmTr_v1.0_scaffold00022.212, evm_27.TU.AmTr_v1.0_scaffold00022.230, evm_27.TU.AmTr_v1.0_scaffold00022.302, evm_27.TU.AmTr_v1.0_scaffold00022.329, evm_27.TU.AmTr_v1.0_scaffold00022.35,
evm_27.TU.AmTr_v1.0_scaffold00022.354, evm_27.TU.AmTr_v1.0_scaffold00022.36, evm_27.TU.AmTr_v1.0_scaffold00022.39, evm_27.TU.AmTr_v1.0_scaffold00022.391, evm_27.TU.AmTr_v1.0_scaffold00022.398, evm_27.TU.AmTr_v1.0_scaffold00023.109, evm_27.TU.AmTr_v1.0_scaffold00023.142, evm_27.TU.AmTr_v1.0_scaffold00023.161, evm_27.TU.AmTr_v1.0_scaffold00023.202, evm_27.TU.AmTr_v1.0_scaffold00023.40, evm_27.TU.AmTr_v1.0_scaffold00023.43, evm_27.TU.AmTr_v1.0_scaffold00023.84, evm_27.TU.AmTr_v1.0_scaffold00024.105, evm_27.TU.AmTr_v1.0_scaffold00024.136, evm_27.TU.AmTr_v1.0_scaffold00024.14, evm_27.TU.AmTr_v1.0_scaffold00024.225, evm_27.TU.AmTr_v1.0_scaffold00024.23, evm_27.TU.AmTr_v1.0_scaffold00024.234, evm_27.TU.AmTr_v1.0_scaffold00024.266, evm_27.TU.AmTr_v1.0_scaffold00024.310, evm_27.TU.AmTr_v1.0_scaffold00024.315, evm_27.TU.AmTr_v1.0_scaffold00024.321, evm_27.TU.AmTr_v1.0_scaffold00024.329, evm_27.TU.AmTr_v1.0_scaffold00024.357, evm_27.TU.AmTr_v1.0_scaffold00024.80,
evm_27.TU.AmTr_v1.0_scaffold00025.115, evm_27.TU.AmTr_v1.0_scaffold00025.159, evm_27.TU.AmTr_v1.0_scaffold00025.170, evm_27.TU.AmTr_v1.0_scaffold00025.211, evm_27.TU.AmTr_v1.0_scaffold00025.244, evm_27.TU.AmTr_v1.0_scaffold00025.292, evm_27.TU.AmTr_v1.0_scaffold00025.308, evm_27.TU.AmTr_v1.0_scaffold00025.345, evm_27.TU.AmTr_v1.0_scaffold00025.64, evm_27.TU.AmTr_v1.0_scaffold00025.78, evm_27.TU.AmTr_v1.0_scaffold00026.110, evm_27.TU.AmTr_v1.0_scaffold00026.116, evm_27.TU.AmTr_v1.0_scaffold00026.130, evm_27.TU.AmTr_v1.0_scaffold00026.20, evm_27.TU.AmTr_v1.0_scaffold00027.74, evm_27.TU.AmTr_v1.0_scaffold00028.122, evm_27.TU.AmTr_v1.0_scaffold00028.131, evm_27.TU.AmTr_v1.0_scaffold00028.137, evm_27.TU.AmTr_v1.0_scaffold00029.105, evm_27.TU.AmTr_v1.0_scaffold00029.187, evm_27.TU.AmTr_v1.0_scaffold00029.255, evm_27.TU.AmTr_v1.0_scaffold00029.256, evm_27.TU.AmTr_v1.0_scaffold00029.272, evm_27.TU.AmTr_v1.0_scaffold00029.294, evm_27.TU.AmTr_v1.0_scaffold00029.35,
evm_27.TU.AmTr_v1.0_scaffold00029.360, evm_27.TU.AmTr_v1.0_scaffold00029.445, evm_27.TU.AmTr_v1.0_scaffold00030.106, evm_27.TU.AmTr_v1.0_scaffold00030.128, evm_27.TU.AmTr_v1.0_scaffold00030.144, evm_27.TU.AmTr_v1.0_scaffold00030.19, evm_27.TU.AmTr_v1.0_scaffold00030.31, evm_27.TU.AmTr_v1.0_scaffold00030.58, evm_27.TU.AmTr_v1.0_scaffold00030.69, evm_27.TU.AmTr_v1.0_scaffold00031.102, evm_27.TU.AmTr_v1.0_scaffold00031.11, evm_27.TU.AmTr_v1.0_scaffold00031.45, evm_27.TU.AmTr_v1.0_scaffold00031.62, evm_27.TU.AmTr_v1.0_scaffold00032.180, evm_27.TU.AmTr_v1.0_scaffold00032.238, evm_27.TU.AmTr_v1.0_scaffold00032.268, evm_27.TU.AmTr_v1.0_scaffold00032.6, evm_27.TU.AmTr_v1.0_scaffold00032.73, evm_27.TU.AmTr_v1.0_scaffold00032.89, evm_27.TU.AmTr_v1.0_scaffold00033.120, evm_27.TU.AmTr_v1.0_scaffold00033.133, evm_27.TU.AmTr_v1.0_scaffold00033.15, evm_27.TU.AmTr_v1.0_scaffold00033.163, evm_27.TU.AmTr_v1.0_scaffold00033.32, evm_27.TU.AmTr_v1.0_scaffold00033.45,
evm_27.TU.AmTr_v1.0_scaffold00033.64, evm_27.TU.AmTr_v1.0_scaffold00033.97, evm_27.TU.AmTr_v1.0_scaffold00034.136, evm_27.TU.AmTr_v1.0_scaffold00036.108, evm_27.TU.AmTr_v1.0_scaffold00036.116, evm_27.TU.AmTr_v1.0_scaffold00036.118, evm_27.TU.AmTr_v1.0_scaffold00036.19, evm_27.TU.AmTr_v1.0_scaffold00036.63, evm_27.TU.AmTr_v1.0_scaffold00036.92, evm_27.TU.AmTr_v1.0_scaffold00037.114, evm_27.TU.AmTr_v1.0_scaffold00037.124, evm_27.TU.AmTr_v1.0_scaffold00037.15, evm_27.TU.AmTr_v1.0_scaffold00037.19, evm_27.TU.AmTr_v1.0_scaffold00037.62, evm_27.TU.AmTr_v1.0_scaffold00037.65, evm_27.TU.AmTr_v1.0_scaffold00037.99, evm_27.TU.AmTr_v1.0_scaffold00038.123, evm_27.TU.AmTr_v1.0_scaffold00038.152, evm_27.TU.AmTr_v1.0_scaffold00038.31, evm_27.TU.AmTr_v1.0_scaffold00038.8, evm_27.TU.AmTr_v1.0_scaffold00038.92, evm_27.TU.AmTr_v1.0_scaffold00038.93, evm_27.TU.AmTr_v1.0_scaffold00039.107, evm_27.TU.AmTr_v1.0_scaffold00039.124, evm_27.TU.AmTr_v1.0_scaffold00039.163,
evm_27.TU.AmTr_v1.0_scaffold00039.198, evm_27.TU.AmTr_v1.0_scaffold00039.2, evm_27.TU.AmTr_v1.0_scaffold00040.112, evm_27.TU.AmTr_v1.0_scaffold00040.248, evm_27.TU.AmTr_v1.0_scaffold00040.282, evm_27.TU.AmTr_v1.0_scaffold00040.34, evm_27.TU.AmTr_v1.0_scaffold00040.71, evm_27.TU.AmTr_v1.0_scaffold00041.149, evm_27.TU.AmTr_v1.0_scaffold00041.160, evm_27.TU.AmTr_v1.0_scaffold00041.168, evm_27.TU.AmTr_v1.0_scaffold00041.173, evm_27.TU.AmTr_v1.0_scaffold00041.183, evm_27.TU.AmTr_v1.0_scaffold00041.19, evm_27.TU.AmTr_v1.0_scaffold00041.216, evm_27.TU.AmTr_v1.0_scaffold00043.42, evm_27.TU.AmTr_v1.0_scaffold00043.63, evm_27.TU.AmTr_v1.0_scaffold00044.172, evm_27.TU.AmTr_v1.0_scaffold00044.210, evm_27.TU.AmTr_v1.0_scaffold00044.47, evm_27.TU.AmTr_v1.0_scaffold00044.67, evm_27.TU.AmTr_v1.0_scaffold00045.128, evm_27.TU.AmTr_v1.0_scaffold00045.155, evm_27.TU.AmTr_v1.0_scaffold00045.19, evm_27.TU.AmTr_v1.0_scaffold00045.200, evm_27.TU.AmTr_v1.0_scaffold00045.201,
evm_27.TU.AmTr_v1.0_scaffold00045.264, evm_27.TU.AmTr_v1.0_scaffold00045.27, evm_27.TU.AmTr_v1.0_scaffold00045.317, evm_27.TU.AmTr_v1.0_scaffold00045.340, evm_27.TU.AmTr_v1.0_scaffold00045.52, evm_27.TU.AmTr_v1.0_scaffold00045.70, evm_27.TU.AmTr_v1.0_scaffold00046.178, evm_27.TU.AmTr_v1.0_scaffold00046.6, evm_27.TU.AmTr_v1.0_scaffold00046.67, evm_27.TU.AmTr_v1.0_scaffold00047.103, evm_27.TU.AmTr_v1.0_scaffold00047.146, evm_27.TU.AmTr_v1.0_scaffold00047.43, evm_27.TU.AmTr_v1.0_scaffold00048.155, evm_27.TU.AmTr_v1.0_scaffold00048.192, evm_27.TU.AmTr_v1.0_scaffold00048.198, evm_27.TU.AmTr_v1.0_scaffold00048.74, evm_27.TU.AmTr_v1.0_scaffold00048.82, evm_27.TU.AmTr_v1.0_scaffold00048.99, evm_27.TU.AmTr_v1.0_scaffold00049.110, evm_27.TU.AmTr_v1.0_scaffold00049.12, evm_27.TU.AmTr_v1.0_scaffold00049.157, evm_27.TU.AmTr_v1.0_scaffold00049.198, evm_27.TU.AmTr_v1.0_scaffold00049.223, evm_27.TU.AmTr_v1.0_scaffold00049.246, evm_27.TU.AmTr_v1.0_scaffold00049.255,
evm_27.TU.AmTr_v1.0_scaffold00050.55, evm_27.TU.AmTr_v1.0_scaffold00050.57, evm_27.TU.AmTr_v1.0_scaffold00050.6, evm_27.TU.AmTr_v1.0_scaffold00050.81, evm_27.TU.AmTr_v1.0_scaffold00050.87, evm_27.TU.AmTr_v1.0_scaffold00051.90, evm_27.TU.AmTr_v1.0_scaffold00052.107, evm_27.TU.AmTr_v1.0_scaffold00052.90, evm_27.TU.AmTr_v1.0_scaffold00052.92, evm_27.TU.AmTr_v1.0_scaffold00052.98, evm_27.TU.AmTr_v1.0_scaffold00053.185, evm_27.TU.AmTr_v1.0_scaffold00053.45, evm_27.TU.AmTr_v1.0_scaffold00053.86, evm_27.TU.AmTr_v1.0_scaffold00054.12, evm_27.TU.AmTr_v1.0_scaffold00054.48, evm_27.TU.AmTr_v1.0_scaffold00055.108, evm_27.TU.AmTr_v1.0_scaffold00055.23, evm_27.TU.AmTr_v1.0_scaffold00055.89, evm_27.TU.AmTr_v1.0_scaffold00056.104, evm_27.TU.AmTr_v1.0_scaffold00056.109, evm_27.TU.AmTr_v1.0_scaffold00056.145, evm_27.TU.AmTr_v1.0_scaffold00056.184, evm_27.TU.AmTr_v1.0_scaffold00056.19, evm_27.TU.AmTr_v1.0_scaffold00056.219, evm_27.TU.AmTr_v1.0_scaffold00056.223,
evm_27.TU.AmTr_v1.0_scaffold00056.230, evm_27.TU.AmTr_v1.0_scaffold00056.31, evm_27.TU.AmTr_v1.0_scaffold00056.53, evm_27.TU.AmTr_v1.0_scaffold00057.146, evm_27.TU.AmTr_v1.0_scaffold00057.153, evm_27.TU.AmTr_v1.0_scaffold00057.167, evm_27.TU.AmTr_v1.0_scaffold00057.2, evm_27.TU.AmTr_v1.0_scaffold00057.210, evm_27.TU.AmTr_v1.0_scaffold00057.46, evm_27.TU.AmTr_v1.0_scaffold00057.73, evm_27.TU.AmTr_v1.0_scaffold00058.148, evm_27.TU.AmTr_v1.0_scaffold00058.149, evm_27.TU.AmTr_v1.0_scaffold00058.153, evm_27.TU.AmTr_v1.0_scaffold00058.163, evm_27.TU.AmTr_v1.0_scaffold00058.66, evm_27.TU.AmTr_v1.0_scaffold00059.118, evm_27.TU.AmTr_v1.0_scaffold00059.170, evm_27.TU.AmTr_v1.0_scaffold00059.208, evm_27.TU.AmTr_v1.0_scaffold00059.242, evm_27.TU.AmTr_v1.0_scaffold00059.7, evm_27.TU.AmTr_v1.0_scaffold00059.92, evm_27.TU.AmTr_v1.0_scaffold00059.96, evm_27.TU.AmTr_v1.0_scaffold00059.99, evm_27.TU.AmTr_v1.0_scaffold00061.107, evm_27.TU.AmTr_v1.0_scaffold00061.120,
evm_27.TU.AmTr_v1.0_scaffold00061.121, evm_27.TU.AmTr_v1.0_scaffold00061.129, evm_27.TU.AmTr_v1.0_scaffold00061.136, evm_27.TU.AmTr_v1.0_scaffold00061.160, evm_27.TU.AmTr_v1.0_scaffold00061.168, evm_27.TU.AmTr_v1.0_scaffold00061.169, evm_27.TU.AmTr_v1.0_scaffold00061.192, evm_27.TU.AmTr_v1.0_scaffold00061.199, evm_27.TU.AmTr_v1.0_scaffold00061.210, evm_27.TU.AmTr_v1.0_scaffold00061.217, evm_27.TU.AmTr_v1.0_scaffold00061.235, evm_27.TU.AmTr_v1.0_scaffold00061.245, evm_27.TU.AmTr_v1.0_scaffold00061.259, evm_27.TU.AmTr_v1.0_scaffold00061.264, evm_27.TU.AmTr_v1.0_scaffold00061.71, evm_27.TU.AmTr_v1.0_scaffold00061.8, evm_27.TU.AmTr_v1.0_scaffold00062.129, evm_27.TU.AmTr_v1.0_scaffold00062.182, evm_27.TU.AmTr_v1.0_scaffold00062.183, evm_27.TU.AmTr_v1.0_scaffold00062.189, evm_27.TU.AmTr_v1.0_scaffold00062.240, evm_27.TU.AmTr_v1.0_scaffold00063.21, evm_27.TU.AmTr_v1.0_scaffold00063.56, evm_27.TU.AmTr_v1.0_scaffold00063.6, evm_27.TU.AmTr_v1.0_scaffold00064.5,
evm_27.TU.AmTr_v1.0_scaffold00065.168, evm_27.TU.AmTr_v1.0_scaffold00065.199, evm_27.TU.AmTr_v1.0_scaffold00065.212, evm_27.TU.AmTr_v1.0_scaffold00065.94, evm_27.TU.AmTr_v1.0_scaffold00066.165, evm_27.TU.AmTr_v1.0_scaffold00066.199, evm_27.TU.AmTr_v1.0_scaffold00066.213, evm_27.TU.AmTr_v1.0_scaffold00066.214, evm_27.TU.AmTr_v1.0_scaffold00066.264, evm_27.TU.AmTr_v1.0_scaffold00066.49, evm_27.TU.AmTr_v1.0_scaffold00066.58, evm_27.TU.AmTr_v1.0_scaffold00066.59, evm_27.TU.AmTr_v1.0_scaffold00066.8, evm_27.TU.AmTr_v1.0_scaffold00067.104, evm_27.TU.AmTr_v1.0_scaffold00067.168, evm_27.TU.AmTr_v1.0_scaffold00067.226, evm_27.TU.AmTr_v1.0_scaffold00067.43, evm_27.TU.AmTr_v1.0_scaffold00067.45, evm_27.TU.AmTr_v1.0_scaffold00067.88, evm_27.TU.AmTr_v1.0_scaffold00067.93, evm_27.TU.AmTr_v1.0_scaffold00067.98, evm_27.TU.AmTr_v1.0_scaffold00068.113, evm_27.TU.AmTr_v1.0_scaffold00068.125, evm_27.TU.AmTr_v1.0_scaffold00068.19, evm_27.TU.AmTr_v1.0_scaffold00069.106,
evm_27.TU.AmTr_v1.0_scaffold00069.177, evm_27.TU.AmTr_v1.0_scaffold00069.193, evm_27.TU.AmTr_v1.0_scaffold00069.65, evm_27.TU.AmTr_v1.0_scaffold00069.74, evm_27.TU.AmTr_v1.0_scaffold00069.8, evm_27.TU.AmTr_v1.0_scaffold00069.95, evm_27.TU.AmTr_v1.0_scaffold00070.116, evm_27.TU.AmTr_v1.0_scaffold00070.138, evm_27.TU.AmTr_v1.0_scaffold00070.50, evm_27.TU.AmTr_v1.0_scaffold00070.80, evm_27.TU.AmTr_v1.0_scaffold00071.116, evm_27.TU.AmTr_v1.0_scaffold00071.13, evm_27.TU.AmTr_v1.0_scaffold00071.135, evm_27.TU.AmTr_v1.0_scaffold00071.139, evm_27.TU.AmTr_v1.0_scaffold00071.16, evm_27.TU.AmTr_v1.0_scaffold00071.178, evm_27.TU.AmTr_v1.0_scaffold00071.212, evm_27.TU.AmTr_v1.0_scaffold00071.35, evm_27.TU.AmTr_v1.0_scaffold00071.36, evm_27.TU.AmTr_v1.0_scaffold00071.56, evm_27.TU.AmTr_v1.0_scaffold00071.68, evm_27.TU.AmTr_v1.0_scaffold00072.122, evm_27.TU.AmTr_v1.0_scaffold00072.86, evm_27.TU.AmTr_v1.0_scaffold00073.26, evm_27.TU.AmTr_v1.0_scaffold00073.42,
evm_27.TU.AmTr_v1.0_scaffold00074.32, evm_27.TU.AmTr_v1.0_scaffold00074.47, evm_27.TU.AmTr_v1.0_scaffold00074.71, evm_27.TU.AmTr_v1.0_scaffold00074.97, evm_27.TU.AmTr_v1.0_scaffold00075.49, evm_27.TU.AmTr_v1.0_scaffold00075.56, evm_27.TU.AmTr_v1.0_scaffold00075.6, evm_27.TU.AmTr_v1.0_scaffold00076.1, evm_27.TU.AmTr_v1.0_scaffold00076.43, evm_27.TU.AmTr_v1.0_scaffold00076.68, evm_27.TU.AmTr_v1.0_scaffold00076.69, evm_27.TU.AmTr_v1.0_scaffold00077.147, evm_27.TU.AmTr_v1.0_scaffold00077.162, evm_27.TU.AmTr_v1.0_scaffold00077.169, evm_27.TU.AmTr_v1.0_scaffold00077.171, evm_27.TU.AmTr_v1.0_scaffold00077.192, evm_27.TU.AmTr_v1.0_scaffold00077.211, evm_27.TU.AmTr_v1.0_scaffold00077.217, evm_27.TU.AmTr_v1.0_scaffold00077.222, evm_27.TU.AmTr_v1.0_scaffold00077.223, evm_27.TU.AmTr_v1.0_scaffold00077.30, evm_27.TU.AmTr_v1.0_scaffold00077.8, evm_27.TU.AmTr_v1.0_scaffold00078.104, evm_27.TU.AmTr_v1.0_scaffold00078.109, evm_27.TU.AmTr_v1.0_scaffold00078.115,
evm_27.TU.AmTr_v1.0_scaffold00078.119, evm_27.TU.AmTr_v1.0_scaffold00078.125, evm_27.TU.AmTr_v1.0_scaffold00078.160, evm_27.TU.AmTr_v1.0_scaffold00078.69, evm_27.TU.AmTr_v1.0_scaffold00078.71, evm_27.TU.AmTr_v1.0_scaffold00078.73, evm_27.TU.AmTr_v1.0_scaffold00079.33, evm_27.TU.AmTr_v1.0_scaffold00079.51, evm_27.TU.AmTr_v1.0_scaffold00079.54, evm_27.TU.AmTr_v1.0_scaffold00080.26, evm_27.TU.AmTr_v1.0_scaffold00080.48, evm_27.TU.AmTr_v1.0_scaffold00080.73, evm_27.TU.AmTr_v1.0_scaffold00083.27, evm_27.TU.AmTr_v1.0_scaffold00083.43, evm_27.TU.AmTr_v1.0_scaffold00084.13, evm_27.TU.AmTr_v1.0_scaffold00084.14, evm_27.TU.AmTr_v1.0_scaffold00084.19, evm_27.TU.AmTr_v1.0_scaffold00084.33, evm_27.TU.AmTr_v1.0_scaffold00085.109, evm_27.TU.AmTr_v1.0_scaffold00085.90, evm_27.TU.AmTr_v1.0_scaffold00086.100, evm_27.TU.AmTr_v1.0_scaffold00086.107, evm_27.TU.AmTr_v1.0_scaffold00086.32, evm_27.TU.AmTr_v1.0_scaffold00086.52, evm_27.TU.AmTr_v1.0_scaffold00086.67,
evm_27.TU.AmTr_v1.0_scaffold00087.49, evm_27.TU.AmTr_v1.0_scaffold00087.50, evm_27.TU.AmTr_v1.0_scaffold00087.53, evm_27.TU.AmTr_v1.0_scaffold00088.108, evm_27.TU.AmTr_v1.0_scaffold00088.158, evm_27.TU.AmTr_v1.0_scaffold00088.27, evm_27.TU.AmTr_v1.0_scaffold00088.52, evm_27.TU.AmTr_v1.0_scaffold00088.58, evm_27.TU.AmTr_v1.0_scaffold00088.7, evm_27.TU.AmTr_v1.0_scaffold00089.1, evm_27.TU.AmTr_v1.0_scaffold00089.29, evm_27.TU.AmTr_v1.0_scaffold00089.57, evm_27.TU.AmTr_v1.0_scaffold00089.60, evm_27.TU.AmTr_v1.0_scaffold00090.25, evm_27.TU.AmTr_v1.0_scaffold00090.88, evm_27.TU.AmTr_v1.0_scaffold00091.19, evm_27.TU.AmTr_v1.0_scaffold00091.35, evm_27.TU.AmTr_v1.0_scaffold00091.5, evm_27.TU.AmTr_v1.0_scaffold00091.55, evm_27.TU.AmTr_v1.0_scaffold00092.140, evm_27.TU.AmTr_v1.0_scaffold00092.37, evm_27.TU.AmTr_v1.0_scaffold00092.51, evm_27.TU.AmTr_v1.0_scaffold00093.56, evm_27.TU.AmTr_v1.0_scaffold00095.105, evm_27.TU.AmTr_v1.0_scaffold00095.106,
evm_27.TU.AmTr_v1.0_scaffold00095.113, evm_27.TU.AmTr_v1.0_scaffold00095.115, evm_27.TU.AmTr_v1.0_scaffold00095.15, evm_27.TU.AmTr_v1.0_scaffold00095.39, evm_27.TU.AmTr_v1.0_scaffold00095.53, evm_27.TU.AmTr_v1.0_scaffold00095.86, evm_27.TU.AmTr_v1.0_scaffold00096.31, evm_27.TU.AmTr_v1.0_scaffold00096.48, evm_27.TU.AmTr_v1.0_scaffold00097.25, evm_27.TU.AmTr_v1.0_scaffold00097.30, evm_27.TU.AmTr_v1.0_scaffold00097.50, evm_27.TU.AmTr_v1.0_scaffold00099.41, evm_27.TU.AmTr_v1.0_scaffold00099.49, evm_27.TU.AmTr_v1.0_scaffold00099.5, evm_27.TU.AmTr_v1.0_scaffold00101.117, evm_27.TU.AmTr_v1.0_scaffold00101.40, evm_27.TU.AmTr_v1.0_scaffold00101.63, evm_27.TU.AmTr_v1.0_scaffold00102.10, evm_27.TU.AmTr_v1.0_scaffold00103.102, evm_27.TU.AmTr_v1.0_scaffold00103.2, evm_27.TU.AmTr_v1.0_scaffold00103.47, evm_27.TU.AmTr_v1.0_scaffold00103.65, evm_27.TU.AmTr_v1.0_scaffold00103.69, evm_27.TU.AmTr_v1.0_scaffold00105.21, evm_27.TU.AmTr_v1.0_scaffold00105.28,
evm_27.TU.AmTr_v1.0_scaffold00106.110, evm_27.TU.AmTr_v1.0_scaffold00106.112, evm_27.TU.AmTr_v1.0_scaffold00106.5, evm_27.TU.AmTr_v1.0_scaffold00106.54, evm_27.TU.AmTr_v1.0_scaffold00106.89, evm_27.TU.AmTr_v1.0_scaffold00107.20, evm_27.TU.AmTr_v1.0_scaffold00107.38, evm_27.TU.AmTr_v1.0_scaffold00109.68, evm_27.TU.AmTr_v1.0_scaffold00109.85, evm_27.TU.AmTr_v1.0_scaffold00109.90, evm_27.TU.AmTr_v1.0_scaffold00110.105, evm_27.TU.AmTr_v1.0_scaffold00110.13, evm_27.TU.AmTr_v1.0_scaffold00110.2, evm_27.TU.AmTr_v1.0_scaffold00110.3, evm_27.TU.AmTr_v1.0_scaffold00110.43, evm_27.TU.AmTr_v1.0_scaffold00110.70, evm_27.TU.AmTr_v1.0_scaffold00110.8, evm_27.TU.AmTr_v1.0_scaffold00110.80, evm_27.TU.AmTr_v1.0_scaffold00111.100, evm_27.TU.AmTr_v1.0_scaffold00111.134, evm_27.TU.AmTr_v1.0_scaffold00111.22, evm_27.TU.AmTr_v1.0_scaffold00111.28, evm_27.TU.AmTr_v1.0_scaffold00111.42, evm_27.TU.AmTr_v1.0_scaffold00111.54, evm_27.TU.AmTr_v1.0_scaffold00111.81,
evm_27.TU.AmTr_v1.0_scaffold00111.90, evm_27.TU.AmTr_v1.0_scaffold00111.98, evm_27.TU.AmTr_v1.0_scaffold00112.13, evm_27.TU.AmTr_v1.0_scaffold00112.39, evm_27.TU.AmTr_v1.0_scaffold00113.27, evm_27.TU.AmTr_v1.0_scaffold00114.28, evm_27.TU.AmTr_v1.0_scaffold00116.28, evm_27.TU.AmTr_v1.0_scaffold00116.36, evm_27.TU.AmTr_v1.0_scaffold00116.4, evm_27.TU.AmTr_v1.0_scaffold00117.41, evm_27.TU.AmTr_v1.0_scaffold00117.65, evm_27.TU.AmTr_v1.0_scaffold00118.2, evm_27.TU.AmTr_v1.0_scaffold00118.22, evm_27.TU.AmTr_v1.0_scaffold00119.88, evm_27.TU.AmTr_v1.0_scaffold00120.4, evm_27.TU.AmTr_v1.0_scaffold00121.10, evm_27.TU.AmTr_v1.0_scaffold00122.26, evm_27.TU.AmTr_v1.0_scaffold00122.5, evm_27.TU.AmTr_v1.0_scaffold00124.22, evm_27.TU.AmTr_v1.0_scaffold00126.47, evm_27.TU.AmTr_v1.0_scaffold00126.59, evm_27.TU.AmTr_v1.0_scaffold00127.17, evm_27.TU.AmTr_v1.0_scaffold00128.2, evm_27.TU.AmTr_v1.0_scaffold00128.3, evm_27.TU.AmTr_v1.0_scaffold00129.19,
evm_27.TU.AmTr_v1.0_scaffold00129.32, evm_27.TU.AmTr_v1.0_scaffold00129.85, evm_27.TU.AmTr_v1.0_scaffold00130.22, evm_27.TU.AmTr_v1.0_scaffold00131.47, evm_27.TU.AmTr_v1.0_scaffold00131.58, evm_27.TU.AmTr_v1.0_scaffold00131.70, evm_27.TU.AmTr_v1.0_scaffold00133.20, evm_27.TU.AmTr_v1.0_scaffold00133.26, evm_27.TU.AmTr_v1.0_scaffold00134.10, evm_27.TU.AmTr_v1.0_scaffold00134.12, evm_27.TU.AmTr_v1.0_scaffold00134.33, evm_27.TU.AmTr_v1.0_scaffold00134.9, evm_27.TU.AmTr_v1.0_scaffold00135.29, evm_27.TU.AmTr_v1.0_scaffold00135.58, evm_27.TU.AmTr_v1.0_scaffold00136.27, evm_27.TU.AmTr_v1.0_scaffold00136.60, evm_27.TU.AmTr_v1.0_scaffold00137.9, evm_27.TU.AmTr_v1.0_scaffold00138.30, evm_27.TU.AmTr_v1.0_scaffold00139.3, evm_27.TU.AmTr_v1.0_scaffold00140.29, evm_27.TU.AmTr_v1.0_scaffold00141.1, evm_27.TU.AmTr_v1.0_scaffold00141.28, evm_27.TU.AmTr_v1.0_scaffold00142.35, evm_27.TU.AmTr_v1.0_scaffold00143.5, evm_27.TU.AmTr_v1.0_scaffold00144.14,
evm_27.TU.AmTr_v1.0_scaffold00145.38, evm_27.TU.AmTr_v1.0_scaffold00146.44, evm_27.TU.AmTr_v1.0_scaffold00146.54, evm_27.TU.AmTr_v1.0_scaffold00147.3, evm_27.TU.AmTr_v1.0_scaffold00148.52, evm_27.TU.AmTr_v1.0_scaffold00148.56, evm_27.TU.AmTr_v1.0_scaffold00149.63, evm_27.TU.AmTr_v1.0_scaffold00150.22, evm_27.TU.AmTr_v1.0_scaffold00150.7, evm_27.TU.AmTr_v1.0_scaffold00150.8, evm_27.TU.AmTr_v1.0_scaffold00151.25, evm_27.TU.AmTr_v1.0_scaffold00152.16, evm_27.TU.AmTr_v1.0_scaffold00153.20, evm_27.TU.AmTr_v1.0_scaffold00154.28, evm_27.TU.AmTr_v1.0_scaffold00154.48, evm_27.TU.AmTr_v1.0_scaffold00154.61, evm_27.TU.AmTr_v1.0_scaffold00155.38, evm_27.TU.AmTr_v1.0_scaffold00158.16, evm_27.TU.AmTr_v1.0_scaffold00162.2, evm_27.TU.AmTr_v1.0_scaffold00162.25, evm_27.TU.AmTr_v1.0_scaffold00162.36, evm_27.TU.AmTr_v1.0_scaffold00162.37, evm_27.TU.AmTr_v1.0_scaffold00162.7, evm_27.TU.AmTr_v1.0_scaffold00163.10, evm_27.TU.AmTr_v1.0_scaffold00163.11,
evm_27.TU.AmTr_v1.0_scaffold00163.7, evm_27.TU.AmTr_v1.0_scaffold00164.15, evm_27.TU.AmTr_v1.0_scaffold00164.28, evm_27.TU.AmTr_v1.0_scaffold00165.21, evm_27.TU.AmTr_v1.0_scaffold00167.18, evm_27.TU.AmTr_v1.0_scaffold00167.30, evm_27.TU.AmTr_v1.0_scaffold00173.12, evm_27.TU.AmTr_v1.0_scaffold00175.26, evm_27.TU.AmTr_v1.0_scaffold00176.26, evm_27.TU.AmTr_v1.0_scaffold00177.11, evm_27.TU.AmTr_v1.0_scaffold00177.16, evm_27.TU.AmTr_v1.0_scaffold00177.29, evm_27.TU.AmTr_v1.0_scaffold00177.31, evm_27.TU.AmTr_v1.0_scaffold00179.13, evm_27.TU.AmTr_v1.0_scaffold00180.12, evm_27.TU.AmTr_v1.0_scaffold00181.35, evm_27.TU.AmTr_v1.0_scaffold00181.7, evm_27.TU.AmTr_v1.0_scaffold00184.2, evm_27.TU.AmTr_v1.0_scaffold00184.5, evm_27.TU.AmTr_v1.0_scaffold00186.22, evm_27.TU.AmTr_v1.0_scaffold00193.12, evm_27.TU.AmTr_v1.0_scaffold00197.1, evm_27.TU.AmTr_v1.0_scaffold00197.3, evm_27.TU.AmTr_v1.0_scaffold00197.8, evm_27.TU.AmTr_v1.0_scaffold00202.9,
evm_27.TU.AmTr_v1.0_scaffold00203.19, evm_27.TU.AmTr_v1.0_scaffold00203.5, evm_27.TU.AmTr_v1.0_scaffold00204.13, evm_27.TU.AmTr_v1.0_scaffold00205.4, evm_27.TU.AmTr_v1.0_scaffold00211.2, evm_27.TU.AmTr_v1.0_scaffold00211.6, evm_27.TU.AmTr_v1.0_scaffold00217.5, evm_27.TU.AmTr_v1.0_scaffold00220.2, evm_27.TU.AmTr_v1.0_scaffold00252.3, evm_27.TU.AmTr_v1.0_scaffold00287.2, evm_27.TU.AmTr_v1.0_scaffold00332.1, evm_27.TU.AmTr_v1.0_scaffold00440.1, evm_27.TU.AmTr_v1.0_scaffold00440.2, evm_27.TU.AmTr_v1.0_scaffold00509.1, evm_27.TU.AmTr_v1.0_scaffold00610.1, evm_27.TU.AmTr_v1.0_scaffold00667.1, evm_27.TU.AmTr_v1.0_scaffold00711.2, evm_27.TU.AmTr_v1.0_scaffold00876.1, evm_27.TU.AmTr_v1.0_scaffold00888.1, evm_27.TU.AmTr_v1.0_scaffold01006.1, evm_27.TU.AmTr_v1.0_scaffold01143.2, evm_27.TU.AmTr_v1.0_scaffold01152.1, evm_27.TU.AmTr_v1.0_scaffold01224.1, evm_27.TU.AmTr_v1.0_scaffold01345.1, evm_27.TU.AmTr_v1.0_scaffold01360.1,
evm_27.TU.AmTr_v1.0_scaffold01428.1, evm_27.TU.AmTr_v1.0_scaffold01623.1, evm_27.TU.AmTr_v1.0_scaffold02210.1, evm_27.TU.AmTr_v1.0_scaffold02223.1, evm_27.TU.AmTr_v1.0_scaffold02744.1, evm_27.TU.AmTr_v1.0_scaffold03547.1, evm_27.TU.AmTr_v1.0_scaffold03676.1, evm_27.TU.AmTr_v1.0_scaffold04647.1, evm_27.TU.AmTr_v1.0_scaffold04785.2, evm_27.TU.AmTr_v1.0_scaffold04794.1, evm_27.TU.AmTr_v1.0_scaffold05538.1, evm_27.TU.AmTr_v1.0_scaffold05661.1

Regulon: evm_27.TU.AmTr_v1.0_scaffold00127.17 targets
